Glycolysis in Pneumocystis carinii B80

Class: Carbohydrate degradation. Proteins placed by automatic annotation (unreviewed entries).

Sub-pathway: D-glyceraldehyde 3-phosphate and glycerone phosphate from D-glucose
Step 1 of 4: hexokinase (EC 2.7.1.1); glucokinase (EC 2.7.1.2). Genes: T552_02926 (A0A0W4ZDI3)
  D-glucose + ATP = D-glucose 6-phosphate + ADP + H(+) [RHEA:17825]
  a D-hexose + ATP = a D-hexose 6-phosphate + ADP + H(+) [RHEA:22740]
  D-fructose + ATP = D-fructose 6-phosphate + ADP + H(+) [RHEA:16125]
Step 2 of 4: glucose-6-phosphate isomerase (EC 5.3.1.9). Genes: pgi (T552_03097, A0A0W4ZD39)
  alpha-D-glucose 6-phosphate = beta-D-fructose 6-phosphate [RHEA:11816]
Step 3 of 4: 6-phosphofructokinase (EC 2.7.1.11). Genes: T552_00514 (A0A0W4ZR30)
  beta-D-fructose 6-phosphate + ATP = beta-D-fructose 1,6-bisphosphate + ADP + H(+) [RHEA:16109]
Step 4 of 4: fructose-bisphosphate aldolase (EC 4.1.2.13). Genes: T552_03320 (A0A0W4ZBL9)
  beta-D-fructose 1,6-bisphosphate = D-glyceraldehyde 3-phosphate + dihydroxyacetone phosphate [RHEA:14729]

Sub-pathway: D-glyceraldehyde 3-phosphate from glycerone phosphate
Step 1 of 1: triose-phosphate isomerase (EC 5.3.1.1). Genes: T552_04170 (A0A0W4ZE75)
  D-glyceraldehyde 3-phosphate = dihydroxyacetone phosphate [RHEA:18585]

Sub-pathway: pyruvate from D-glyceraldehyde 3-phosphate
Step 1 of 5: glyceraldehyde-3-phosphate dehydrogenase (phosphorylating) (EC 1.2.1.12); glyceraldehyde-3-phosphate dehydrogenase (NAD(P)(+)) (phosphorylating) (EC 1.2.1.59). Genes: T552_02019 (A0A0W4ZIF1)
  D-glyceraldehyde 3-phosphate + phosphate + NAD(+) = (2R)-3-phospho-glyceroyl phosphate + NADH + H(+) [RHEA:10300]
Step 3 of 5: phosphoglycerate mutase (2,3-diphosphoglycerate-dependent) (EC 5.4.2.11); phosphoglycerate mutase (2,3-diphosphoglycerate-independent) (EC 5.4.2.12). Genes: T552_02213 (A0A0W4ZHD2)
  (2R)-2-phosphoglycerate = (2R)-3-phosphoglycerate [RHEA:15901]
Step 4 of 5: phosphopyruvate hydratase (EC 4.2.1.11). Genes: T552_01599 (A0A0W4ZKS0)
  (2R)-2-phosphoglycerate = phosphoenolpyruvate + H2O [RHEA:10164]
Step 5 of 5: pyruvate kinase (EC 2.7.1.40). Genes: T552_02858 (A0A0W4ZDA3)
  pyruvate + ATP = phosphoenolpyruvate + ADP + H(+) [RHEA:18157]
